Organism: Plasmodium chabaudi chabaudi. Proteins placed by automatic annotation (unreviewed entries).

Sub-pathway: isopentenyl diphosphate from 1-deoxy-D-xylulose 5-phosphate
Step 1 of 6: 1-deoxy-D-xylulose-5-phosphate reductoisomerase (EC 1.1.1.267). Genes: PCHAS_1335200 (A0A077TT41)
  2-C-methyl-D-erythritol 4-phosphate + NADP(+) = 1-deoxy-D-xylulose 5-phosphate + NADPH + H(+) [RHEA:13717]
Step 4 of 6: 2-C-methyl-D-erythritol 2,4-cyclodiphosphate synthase (EC 4.6.1.12). Genes: PCHAS_0308600 (A0A4V0K2G0)
  4-CDP-2-C-methyl-D-erythritol 2-phosphate = 2-C-methyl-D-erythritol 2,4-cyclic diphosphate + CMP [RHEA:23864]

Pathway: isopentenyl diphosphate biosynthesis via DXP pathway (isoprenoid biosynthesis) in Plasmodium chabaudi chabaudi.
